Tetrahydrofolate interconversion in Francisella frigiditurris

Class: One-carbon metabolism. Proteins placed by automatic annotation (unreviewed entries).

Member: glycine hydroxymethyltransferase (EC 2.1.2.1). Genes: glyA (KX01_1682, A0A1J0KVN1)
  (6R)-5,10-methylene-5,6,7,8-tetrahydrofolate + glycine + H2O = (6S)-5,6,7,8-tetrahydrofolate + L-serine [RHEA:15481]
Member: methenyltetrahydrofolate cyclohydrolase (EC 3.5.4.9); methylenetetrahydrofolate dehydrogenase (NADP(+)) (EC 1.5.1.5). Genes: folD (KX01_31, A0A1J0KV17)
  (6R)-5,10-methenyltetrahydrofolate + H2O = (6R)-10-formyltetrahydrofolate + H(+) [RHEA:23700]
  (6R)-5,10-methylene-5,6,7,8-tetrahydrofolate + NADP(+) = (6R)-5,10-methenyltetrahydrofolate + NADPH [RHEA:22812]
